Organism: Enterococcus cecorum DSM 20682 = ATCC 43198. Proteins placed by automatic annotation (unreviewed entries).

Sub-pathway: AMP from IMP
Step 1 of 2: adenylosuccinate synthase (EC 6.3.4.4). Genes: purA (OMO_01818, S1RKQ5)
  IMP + L-aspartate + GTP = N(6)-(1,2-dicarboxyethyl)-AMP + GDP + phosphate + 2 H(+) [RHEA:15753]
Step 2 of 2: adenylosuccinate lyase (EC 4.3.2.2). Genes: OMO_00430 (S1R5G5)
  (2S)-2-[5-amino-1-(5-phospho-beta-D-ribosyl)imidazole-4-carboxamido]succinate = 5-amino-1-(5-phospho-beta-D-ribosyl)imidazole-4-carboxamide + fumarate [RHEA:23920]
  N(6)-(1,2-dicarboxyethyl)-AMP = fumarate + AMP [RHEA:16853]

Pathway: AMP biosynthesis via de novo pathway (purine metabolism) in Enterococcus cecorum DSM 20682 = ATCC 43198.
